Organism: Calamus simplicifolius
Source: MapMan bin assignment (PLAZA 5.0)

Genes assigned to this bin (1):
- CALSI_Maker00038125

MapMan bin: DNA damage response > base excision repair (BER) > apurinic/apyrimidinic (AP) endonuclease activities > AP-endonuclease (ARP)
Identifier: 14.5.10.3
Parent bin: DNA damage response > base excision repair (BER) > apurinic/apyrimidinic (AP) endonuclease activities
